Type II secretion/Type IV pili in Paludisphaera borealis PX4

Genome GCF_001956985.1 (Planctomycetota); 13 of 27 orthologous groups present.

- FimT, Type IV pilus assembly protein FimT or FimU (COG4970): BSF38_RS31750 (WP_076348814.1, 524 aa)
- GspD, Type II/type III secretion systems/type IV pilus secretin GspD/PulD/PilQ/YscC/InvG/EscC/HrcC,GspD/ SctC family (COG1450): BSF38_RS28575 (WP_145952376.1, 906 aa), BSF38_RS32260 (WP_237170943.1, 205 aa)
- GspE, Type II secretion system/type IV pilus assembly ATPase GspE/PulE/PilB (COG2804): BSF38_RS20170 (WP_076348635.1, 589 aa), BSF38_RS20665 (WP_076348802.1, 581 aa), BSF38_RS20675 (WP_076348806.1, 571 aa), BSF38_RS22270 (WP_145952271.1, 513 aa), BSF38_RS23525 (WP_076349547.1, 403 aa), BSF38_RS28630 (WP_076350414.1, 578 aa)
- GspF, Type II secretion system/type IV pilus membrane platform protein GspF/PulF/PilC (COG1459): BSF38_RS08925 (WP_076344874.1, 438 aa), BSF38_RS20680 (WP_076348808.1, 414 aa), BSF38_RS23530 (WP_076349548.1, 360 aa), BSF38_RS23535 (WP_076349549.1, 396 aa), BSF38_RS23545 (WP_076349551.1, 413 aa), BSF38_RS28605 (WP_076350409.1, 364 aa)
- GspL, Type II secretion system/type IV pilus alignment protein GspL/PulL/PilM (COG4972): BSF38_RS25095 (WP_076349803.1, 837 aa)
- GspO, Type II secretion system/type IV prepilin peptidase GspO/PulO/PilD (COG1989): BSF38_RS24415 (WP_076349692.1, 316 aa), BSF38_RS28570 (WP_076350402.1, 144 aa)
- GspO, Type II secretion system/type IV prepilin peptidase GspO/PulO/PilD (COG2165): BSF38_RS00070 (WP_076342902.1, 765 aa), BSF38_RS00500 (WP_076342979.1, 374 aa), BSF38_RS01250 (WP_076343098.1, 362 aa), BSF38_RS01355 (WP_076343115.1, 375 aa), BSF38_RS01370 (WP_076343118.1, 356 aa), BSF38_RS01390 (WP_076343121.1, 362 aa), BSF38_RS01585 (WP_237170889.1, 350 aa), BSF38_RS01760 (WP_076343183.1, 360 aa), BSF38_RS02330 (WP_076343275.1, 370 aa), BSF38_RS03460 (WP_076350565.1, 349 aa), BSF38_RS03590 (WP_076343494.1, 334 aa), BSF38_RS04300 (WP_076343614.1, 365 aa), BSF38_RS04945 (WP_076343726.1, 376 aa), BSF38_RS06145 (WP_076343964.1, 377 aa), BSF38_RS06480 (WP_076344068.1, 384 aa), BSF38_RS07980 (WP_076344566.1, 373 aa), BSF38_RS08175 (WP_076350685.1, 384 aa), BSF38_RS08435 (WP_237170803.1, 324 aa), BSF38_RS10845 (WP_076345500.1, 367 aa), BSF38_RS11080 (WP_076345578.1, 330 aa), BSF38_RS11095 (WP_076345584.1, 344 aa), BSF38_RS11770 (WP_237170854.1, 347 aa), BSF38_RS12060 (WP_076345909.1, 370 aa), BSF38_RS12365 (WP_076346006.1, 369 aa), BSF38_RS12560 (WP_076346068.1, 322 aa), BSF38_RS12565 (WP_083712903.1, 351 aa), BSF38_RS12700 (WP_076350828.1, 365 aa), BSF38_RS13095 (WP_076346256.1, 320 aa), BSF38_RS13730 (WP_076346457.1, 344 aa), BSF38_RS13790 (WP_076346476.1, 358 aa), BSF38_RS13795 (WP_076346478.1, 375 aa), BSF38_RS13920 (WP_076346526.1, 258 aa), BSF38_RS13935 (WP_076346530.1, 348 aa), BSF38_RS13990 (WP_076346546.1, 354 aa), BSF38_RS14010 (WP_257787845.1, 423 aa), BSF38_RS14050 (WP_076350886.1, 283 aa), BSF38_RS14205 (WP_076346612.1, 367 aa), BSF38_RS14270 (WP_076346635.1, 345 aa), BSF38_RS14555 (WP_076346735.1, 344 aa), BSF38_RS14610 (WP_076346755.1, 353 aa), BSF38_RS14685 (WP_168189379.1, 334 aa), BSF38_RS14795 (WP_237170470.1, 363 aa), BSF38_RS14840 (WP_076346833.1, 368 aa), BSF38_RS14875 (WP_076346847.1, 359 aa), BSF38_RS14890 (WP_076346852.1, 376 aa), BSF38_RS15030 (WP_076346904.1, 323 aa), BSF38_RS15065 (WP_076346916.1, 333 aa), BSF38_RS15360 (WP_076347018.1, 341 aa), BSF38_RS15565 (WP_076347088.1, 254 aa), BSF38_RS16005 (WP_168189389.1, 341 aa), BSF38_RS16060 (WP_076347256.1, 373 aa), BSF38_RS16095 (WP_076347269.1, 364 aa), BSF38_RS16375 (WP_076347363.1, 355 aa), BSF38_RS16455 (WP_076347392.1, 380 aa), BSF38_RS16810 (WP_076347509.1, 358 aa), BSF38_RS16935 (WP_076347548.1, 351 aa), BSF38_RS17115 (WP_076347613.1, 377 aa), BSF38_RS17195 (WP_076347639.1, 342 aa), BSF38_RS17200 (WP_076347641.1, 340 aa), BSF38_RS17220 (WP_076347647.1, 355 aa), BSF38_RS17540 (WP_145952196.1, 335 aa), BSF38_RS17575 (WP_237170505.1, 334 aa), BSF38_RS17780 (WP_076347827.1, 365 aa), BSF38_RS17960 (WP_257787826.1, 362 aa), BSF38_RS18285 (WP_076347985.1, 314 aa), BSF38_RS18415 (WP_076348025.1, 346 aa), BSF38_RS18480 (WP_076348051.1, 334 aa), BSF38_RS18855 (WP_076348206.1, 351 aa), BSF38_RS19230 (WP_076348330.1, 341 aa), BSF38_RS19275 (WP_076348348.1, 292 aa), BSF38_RS19545 (WP_076348437.1, 347 aa), BSF38_RS20085 (WP_076348605.1, 350 aa), BSF38_RS20115 (WP_076348615.1, 318 aa), BSF38_RS20350 (WP_076348699.1, 351 aa), BSF38_RS20715 (WP_076351225.1, 432 aa), BSF38_RS20740 (WP_076348826.1, 345 aa), BSF38_RS20870 (WP_076348878.1, 344 aa), BSF38_RS20945 (WP_076348902.1, 372 aa), BSF38_RS21200 (WP_076348982.1, 324 aa), BSF38_RS21410 (WP_076349056.1, 325 aa), BSF38_RS21490 (WP_076349084.1, 341 aa), BSF38_RS21530 (WP_076349100.1, 351 aa), BSF38_RS23315 (WP_237170579.1, 358 aa), BSF38_RS23565 (WP_083713334.1, 313 aa), BSF38_RS23570 (WP_076349554.1, 293 aa), BSF38_RS24090 (WP_076349642.1, 317 aa), BSF38_RS24960 (WP_076349779.1, 352 aa), BSF38_RS25690 (WP_076349911.1, 385 aa), BSF38_RS25710 (WP_076349915.1, 382 aa), BSF38_RS26515 (WP_076350052.1, 351 aa), BSF38_RS26865 (WP_076350117.1, 365 aa), BSF38_RS26875 (WP_076350119.1, 364 aa), BSF38_RS27595 (WP_076350240.1, 357 aa), BSF38_RS27645 (WP_076350248.1, 320 aa), BSF38_RS28080 (WP_076350321.1, 346 aa), BSF38_RS28330 (WP_099092045.1, 366 aa), BSF38_RS28515 (WP_237170667.1, 327 aa), BSF38_RS28600 (WP_076350408.1, 158 aa), BSF38_RS28675 (WP_076350422.1, 390 aa), BSF38_RS28895 (WP_076350460.1, 347 aa)
- PilO, Type II secretion system/type IV pilus alignment protein PilO (COG3167): BSF38_RS28620 (WP_076350412.1, 194 aa)
- FimV, Type IV pilus assembly protein FimV (COG3170): BSF38_RS27555 (WP_168189476.1, 555 aa)
- PilE, Type IV pilus minor pilin/pseudopilin PilE (COG4968): BSF38_RS28610 (WP_076350410.1, 144 aa)
- PilF, Type IV pilus assembly pilotin PilF, contains TPR repeats (COG3063): BSF38_RS04640 (WP_076343675.1, 1182 aa), BSF38_RS07995 (WP_083712779.1, 726 aa), BSF38_RS10340 (WP_210405708.1, 1073 aa), BSF38_RS11030 (WP_076345558.1, 1086 aa), BSF38_RS11800 (WP_076345813.1, 307 aa), BSF38_RS16015 (WP_145952157.1, 977 aa), BSF38_RS19575 (WP_076348449.1, 623 aa), BSF38_RS20480 (WP_076348743.1, 294 aa), BSF38_RS20530 (WP_083713124.1, 687 aa), BSF38_RS28800 (WP_076350444.1, 563 aa), BSF38_RS29095 (WP_168189495.1, 1462 aa), BSF38_RS32450 (WP_076345756.1, 1034 aa)
- PilT, Type IV pilus retraction ATPase PilT/PilU (COG2805): BSF38_RS20165 (WP_076348633.1, 388 aa), BSF38_RS20670 (WP_076348804.1, 370 aa)
- PilV, Type IV pilus minor pilin/pseudopilin PilV (COG4967): BSF38_RS20700 (WP_083713136.1, 512 aa)
Not found in this genome: EpsS (COG6003), GspC (COG3031), GspM (COG3166), GspN (COG6001), GspS (COG6002), ComE (COG4796), PulJ (COG4795), PilA (COG4969), PilJ (COG6004), PilW (COG4966), PilX (COG4726), PilY1 (COG3419), PilX2 (COG6006), PilY2 (COG6005)
